One subsystem of EMBL GEMs Alicyclobacillus pomorum DSM 14955, a genome-scale metabolic model of Alicyclobacillus pomorum DSM 14955: 3 reactions and 5 genes.
The model file names no subsystems; reactions are grouped by the subsystem or pathway that their identifiers have in BiGG, VMH, KEGG or MetaCyc, so a group may be only a fragment of its pathway.

1. FMN reductase  NADPH dependent
   FMN + H+ + NADPH → NADP+ + Flavin mononucleotide reduced  (cytosol)

2. Menauinol oxidase  72 protons
   4 H+ [cytosol] + 0.5 O2 [cytosol] + Menaquinol 7 [cytosol] → H2O [cytosol] + 4 H+ [extracellular space] + Menaquinone 7 [cytosol]
   Genes: WP_026964185.1 and WP_026965458.1 and WP_035466287.1 and WP_084453546.1

3. NADH dehydrogenase  Menaquinone 7  no proton
   H+ + NADH + Menaquinone 7 → NAD+ + Menaquinol 7  (cytosol)
   Genes: WP_051375426.1

Subsystem: Membrane bioenergetics